Glycerophospholipid metabolism in Glaciihabitans tibetensis

Class: Membrane lipid metabolism. Proteins placed by automatic annotation (unreviewed entries).

Member: glycerol-3-phosphate dehydrogenase [NAD(P)(+)] (EC 1.1.1.94); glycerol-3-phosphate dehydrogenase (NAD(+)) (EC 1.1.1.8). Genes: gpsA (B0I08_103415, A0A2T0VG70)
  sn-glycerol 3-phosphate + NAD(+) = dihydroxyacetone phosphate + NADH + H(+) [RHEA:11092]
  sn-glycerol 3-phosphate + NADP(+) = dihydroxyacetone phosphate + NADPH + H(+) [RHEA:11096]
